Novobiocin biosynthesis - Nitrosopumilus adriaticus
KEGG pathway nin00401
Organism: Nitrosopumilus adriaticus (Prokaryotes > Archaea > Nitrososphaerota > Nitrosopumilus)
Genes are placed on KEGG's reference pathway by orthology. The organism may not use every step.
Class: Metabolism > Biosynthesis of other secondary metabolites

## Reactions
- L-Tyrosine <=> 3-(4-Hydroxyphenyl)pyruvate. L-Tyrosine + 2-Oxoglutarate <=> 3-(4-Hydroxyphenyl)pyruvate + L-Glutamate (R00734, EC 2.6.1.1, 2.6.1.9). Catalysed by aspartate aminotransferase: NADRNF5_1188, NADRNF5_1606, NADRNF5_1634; histidinol-phosphate aminotransferase: NADRNF5_0334.
- Prephenate => 3-(4-Hydroxyphenyl)pyruvate. Prephenate + NAD+ <=> 3-(4-Hydroxyphenyl)pyruvate + CO2 + NADH + H+ (R01728, EC 1.3.1.12). Catalysed by prephenate dehydrogenase: NADRNF5_1635.
